AMP biosynthesis via de novo pathway in Helopsaltes ochotensis

Class: Purine metabolism. Proteins placed by automatic annotation (unreviewed entries).

Sub-pathway: AMP from IMP
Step 1 of 2: adenylosuccinate synthase (EC 6.3.4.4). Genes: Adss (LOCOCH_R11540, A0A7L1S1N5)
  IMP + L-aspartate + GTP = N(6)-(1,2-dicarboxyethyl)-AMP + GDP + phosphate + 2 H(+) [RHEA:15753]
Step 2 of 2: adenylosuccinate lyase (EC 4.3.2.2). Genes: Adsl (LOCOCH_R12708, A0A7L1RZ42)
  (2S)-2-[5-amino-1-(5-phospho-beta-D-ribosyl)imidazole-4-carboxamido]succinate = 5-amino-1-(5-phospho-beta-D-ribosyl)imidazole-4-carboxamide + fumarate [RHEA:23920]
  N(6)-(1,2-dicarboxyethyl)-AMP = fumarate + AMP [RHEA:16853]
